Organism: Vibrio superstes NBRC 103154. Proteins placed by automatic annotation (unreviewed entries).

Sub-pathway: UDP-alpha-D-glucuronate from UDP-alpha-D-glucose
Step 1 of 1: UDP-glucose 6-dehydrogenase (EC 1.1.1.22). Genes: VSU01S_04200 (A0A511QLG8), VSU01S_30610 (A0A511QVP1)
  UDP-alpha-D-glucose + 2 NAD(+) + H2O = UDP-alpha-D-glucuronate + 2 NADH + 3 H(+) [RHEA:23596]

Pathway: UDP-alpha-D-glucuronate biosynthesis (nucleotide-sugar biosynthesis) in Vibrio superstes NBRC 103154.
